EMBL GEMs Listeria aquatica FSL S10 1188: Sterol Biosynthesis
Organism: Listeria aquatica FSL S10 1188
6 reactions and 3 genes.
The model file names no subsystems; reactions are grouped by the subsystem or pathway that their identifiers have in BiGG, VMH, KEGG or MetaCyc, so a group may be only a fragment of its pathway.

- ATP + R Mevalonate → ADP + H+ + R 5 Phosphomevalonate in the cytosol. Mevalonate kinase  atp (EC 2.7.1.36), encoded by WP_036073914.1.
- ATP + R 5 Phosphomevalonate → ADP + R 5 Diphosphomevalonate in the cytosol. Phosphomevalonate kinase (EC 2.7.4.2), encoded by WP_036073909.1.
- ATP + R 5 Diphosphomevalonate → ADP + CO2 + Isopentenyl diphosphate + Phosphate in the cytosol. Diphosphomevalonate decarboxylase (EC 4.1.1.33), encoded by WP_036073911.1.
- CTP + R Mevalonate → CDP + H+ + R 5 Phosphomevalonate in the cytosol. Mevalonate kinase  ctp (EC 2.7.1.36), encoded by WP_036073914.1.
- GTP + R Mevalonate → GDP + H+ + R 5 Phosphomevalonate in the cytosol. Mevalonate kinase  gtp (EC 2.7.1.36), encoded by WP_036073914.1.
- UTP + R Mevalonate → H+ + UDP + R 5 Phosphomevalonate in the cytosol. Mevalonate kinase  utp (EC 2.7.1.36), encoded by WP_036073914.1.

Genes: WP_036073911.1, WP_036073914.1, WP_036073909.1